Organism: Martinezella leucaenae. Proteins placed by automatic annotation (unreviewed entries).

Sub-pathway: GMP from XMP (L-Gln route)
Step 1 of 1: GMP synthase (glutamine-hydrolyzing) (EC 6.3.5.2). Genes: guaA (GGE60_001719, A0A7W7EJB6)
  XMP + L-glutamine + ATP + H2O = GMP + L-glutamate + AMP + diphosphate + 2 H(+) [RHEA:11680]

Pathway: GMP biosynthesis (purine metabolism) in Martinezella leucaenae.
